Organism: [Clostridium] clostridioforme 90A6. Proteins placed by automatic annotation (unreviewed entries).

Sub-pathway: GMP from XMP (L-Gln route)
Step 1 of 1: GMP synthase (glutamine-hydrolyzing) (EC 6.3.5.2). Genes: guaA (HMPREF1083_05744, R0AZM6)
  XMP + L-glutamine + ATP + H2O = GMP + L-glutamate + AMP + diphosphate + 2 H(+) [RHEA:11680]

Not placed at a step:
Other members. Genes: HMPREF1083_01504 (R0BLU8)

Pathway: GMP biosynthesis (purine metabolism) in [Clostridium] clostridioforme 90A6.
